MapMan bin: Cell cycle organisation > mitosis and meiosis > meiotic recombination > meiotic crossover > class I interference-sensitive crossover pathway > transverse filament protein of synaptonemal complex (ZYP1/ZIP1)
Species: Tripterygium wilfordii
Database: MapMan bin assignment (PLAZA 5.0)
Identifier: 13.3.5.5.1.3
Parent bin: Cell cycle organisation > mitosis and meiosis > meiotic recombination > meiotic crossover > class I interference-sensitive crossover pathway

Genes assigned to this bin (2):
- TWI12G1339
- TWI56G0580
